Organism: Marinobacter algicola DG893. Proteins placed by automatic annotation (unreviewed entries).

Sub-pathway: L-glutamate 5-semialdehyde from L-glutamate
Step 1 of 2: glutamate 5-kinase (EC 2.7.2.11). Genes: proB (MDG893_12969, A6F663)
  L-glutamate + ATP = L-glutamyl 5-phosphate + ADP [RHEA:14877]
Step 2 of 2: glutamate-5-semialdehyde dehydrogenase (EC 1.2.1.41). Genes: proA (MDG893_12390, A6F5U0)
  L-glutamate 5-semialdehyde + phosphate + NADP(+) = L-glutamyl 5-phosphate + NADPH + H(+) [RHEA:19541]

Sub-pathway: L-proline from L-glutamate 5-semialdehyde
Step 1 of 1: pyrroline-5-carboxylate reductase (EC 1.5.1.2). Genes: proC (MDG893_14520, A6F1X8)
  L-proline + NADP(+) = (S)-1-pyrroline-5-carboxylate + NADPH + 2 H(+) [RHEA:14109]
  L-proline + NAD(+) = (S)-1-pyrroline-5-carboxylate + NADH + 2 H(+) [RHEA:14105]

Pathway: L-proline biosynthesis (amino-acid biosynthesis) in Marinobacter algicola DG893.
